Organism: Brassica napus
Source: MapMan bin assignment (PLAZA 5.0)

SsRNA polymerase (2):
A01p24710 C01p30830

Regulatory protein (7):
C05p03850, C07p12020, A08p12990, A03p43610, C03p53660, A07p07970, A10p04230

Endoribonuclease (2):
A10p19620, C09p55870

DRB4-DRB7.1 dsRNA-binding regulator complex (3):
C02p37020, A02p23280, C08p37550

MapMan bin: RNA processing > mRNA silencing > transacting siRNA pathway
Identifier: 16.9.1
Parent bin: RNA processing > mRNA silencing
Child terms with annotated genes: RNA processing > mRNA silencing > transacting siRNA pathway > ssRNA polymerase (RDR6) (2); RNA processing > mRNA silencing > transacting siRNA pathway > regulatory protein (CLSY3/4) (7); RNA processing > mRNA silencing > transacting siRNA pathway > endoribonuclease (DCL4) (2); RNA processing > mRNA silencing > transacting siRNA pathway > DRB4-DRB7.1 dsRNA-binding regulator complex (3)
